IMP biosynthesis via salvage pathway in Lepisosteus oculatus

Class: Purine metabolism. Proteins placed by automatic annotation (unreviewed entries).

Sub-pathway: IMP from AMP
Step 1 of 1: AMP deaminase (EC 3.5.4.6). Genes: ENSLOCG00000003766.1 (W5M805), ENSLOCG00000010444.1 (W5MWP5), ENSLOCG00000012353.1 (W5N3K3)
  AMP + H2O + H(+) = IMP + NH4(+) [RHEA:14777]

Sub-pathway: IMP from hypoxanthine
Step 1 of 1: hypoxanthine phosphoribosyltransferase (EC 2.4.2.8). Genes: ENSLOCG00000003883.1 (W5M8C7)
  GMP + diphosphate = guanine + 5-phospho-alpha-D-ribose 1-diphosphate [RHEA:25424]
  IMP + diphosphate = hypoxanthine + 5-phospho-alpha-D-ribose 1-diphosphate [RHEA:17973]
